# Tryptophan metabolism - Aquihabitans daechungensis
KEGG pathway adae00380
Organism: Aquihabitans daechungensis (Prokaryotes > Bacteria > Actinomycetota > Aquihabitans)
Genes are placed on KEGG's reference pathway by orthology. The organism may not use every step.
Only part of this genome's gene assignments is listed here.
Class: Metabolism > Amino acid metabolism

Reactions
* 3-Hydroxyanthranilate => Cinnavalininate. 2 3-Hydroxyanthranilate + 4 Oxygen <=> Cinnavalininate + 2 Superoxide + 2 Hydrogen peroxide + 2 H+ (R02670, EC 1.11.1.21). Catalysed by catalase-peroxidase: katG (ACE2AJ_09460).
* 2-Oxoadipate => Glutaryl-CoA. 2-Oxoadipate + CoA + NAD+ <=> Glutaryl-CoA + CO2 + NADH + H+ (R01933, EC 1.2.1.-). Catalysed by dihydrolipoyl dehydrogenase: lpdA (ACE2AJ_17510).
* Acetoacetyl-CoA => Acetyl-CoA. 2 Acetyl-CoA <=> CoA + Acetoacetyl-CoA (R00238, EC 2.3.1.9). Catalysed by acetyl-CoA C-acetyltransferase: ACE2AJ_11790, ACE2AJ_17175.
